7-cyano-7-deazaguanine biosynthesis in Nicoletella semolina

Class: Purine metabolism. Proteins placed by automatic annotation (unreviewed entries).

Member: 6-carboxytetrahydropterin synthase (EC 4.1.2.50). Genes: EV693_1088 (A0A4V2SJU3)
  7,8-dihydroneopterin 3'-triphosphate + H2O = 6-carboxy-5,6,7,8-tetrahydropterin + triphosphate + acetaldehyde + 2 H(+) [RHEA:27966]
Member: 7-carboxy-7-deazaguanine synthase (EC 4.3.99.3). Genes: queE (EV693_1089, A0A4R2N7N2)
  6-carboxy-5,6,7,8-tetrahydropterin + H(+) = 7-carboxy-7-carbaguanine + NH4(+) [RHEA:27974]
Member: 7-cyano-7-deazaguanine synthase (EC 6.3.4.20). Genes: queC (EV693_1087, A0A4R2N7X2)
  7-carboxy-7-carbaguanine + NH4(+) + 2 ATP = 7-cyano-7-carbaguanine + 2 AMP + 2 diphosphate + 2 H(+) [RHEA:27982]
